# Enzyme classification > EC_5 isomerases > EC_5.3 intramolecular oxidoreductase

Organism: Brachypodium distachyon
Source: MapMan bin assignment (PLAZA 5.0)

Genes assigned to this bin (2):
- LOC100843035 (triosephosphate isomerase, cytosolic)
- LOC100844241 (xylose isomerase)

Identifier: 50.5.3
Parent bin: Enzyme classification > EC_5 isomerases
